One subsystem of EMBL GEMs Cellulomonas fimi ATCC 484, a genome-scale metabolic model of Cellulomonas fimi ATCC 484: 19 reactions and 16 genes.
The model file names no subsystems; reactions are grouped by the subsystem or pathway that their identifiers have in BiGG, VMH, KEGG or MetaCyc, so a group may be only a fragment of its pathway.

1. Homoserine O trans acetylase, EC 2.3.1.31
   Acetyl-CoA + L-Homoserine <-> CoA + O Acetyl L homoserine  (cytosol)
   Genes: WP_085953202.1

2. O acetylhomoserine  thiol  lyase, EC 2.5.1.49
   Hydrogen sulfide + O Acetyl L homoserine -> Acetate + H+ + L-Homocysteine  (cytosol)

3. Adenosylhomocysteinase, EC 3.3.1.1
   S-Adenosyl-L-homocysteine + H2O <-> Adenosine + L-Homocysteine  (cytosol)
   Genes: WP_013771634.1

4. Cystathionine beta synthase, EC 4.2.1.22
   L-Homocysteine + L-Serine -> L-Cystathionine + H2O  (cytosol)
   Genes: WP_013769485.1 or WP_013772109.1

5. Cystathionine b-lyase, EC 4.4.1.8
   L-Cystathionine + H2O -> L-Homocysteine + Ammonium + Pyruvate  (cytosol)
   Genes: WP_013769721.1 or WP_013772851.1

6. Homocysteine S-methyltransferase, EC 2.1.1.10
   S-Adenosyl-L-methionine + L-Homocysteine -> S-Adenosyl-L-homocysteine + H+ + L-Methionine  (cytosol)
   Genes: WP_049791411.1

7. S-adenosylhomocysteine nucleosidase, EC 3.2.2.9
   S-Adenosyl-L-homocysteine + H2O -> Adenine + S-Ribosyl-L-homocysteine  (cytosol)
   Genes: WP_013770473.1

8. S-ribosylhomocysteine cleavage enzyme, EC 4.4.1.21
   S-Ribosyl-L-homocysteine -> 4,5-dihydroxy-2,3-pentanedione + L-Homocysteine  (cytosol)
   Genes: WP_041553360.1

9. 4,5-dihydroxy-2,3-pentanedione cyclization (spontaneous)
   4,5-dihydroxy-2,3-pentanedione -> H2O + 4-hydroxy-5-methyl-3(2H)-furanone  (cytosol)
   Genes: none (spontaneous)

10. METS, EC 2.1.1.13
   5-Methyltetrahydrofolate + L-Homocysteine -> L-Methionine + 5,6,7,8-Tetrahydrofolate  (cytosol)

11. Methionine adenosyltransferase, EC 2.5.1.6
   ATP + H2O + L-Methionine -> S-Adenosyl-L-methionine + Phosphate + Diphosphate  (cytosol)
   Genes: WP_013771127.1

12. Cytosine 5 methyltransferase, EC 2.1.1.37
   S-Adenosyl-L-methionine + Cytosine <-> S-Adenosyl-L-homocysteine + H+ + 5-Methylcytosine  (cytosol)

13. Methionine oxidation (spontaneous)
   Hydrogen peroxide + L-Methionine -> H2O + L-Methionine Sulfoxide  (cytosol)
   Genes: none (spontaneous)

14. L-methionine-S-oxide reductase, EC 1.8.4.14
   L-Methionine Sulfoxide + Reduced thioredoxin -> H2O + L-Methionine + Oxidized thioredoxin  (cytosol)
   Genes: (WP_013769660.1 and WP_013772099.1) or (WP_013770528.1 and WP_013772099.1)

15. Methionine oxidation 2 (spontaneous)
   Hydrogen peroxide + L-Methionine -> H2O + L-methionine-R-sulfoxide  (cytosol)
   Genes: none (spontaneous)

16. L-methionine-R-sulfoxide reductase, EC 1.8.4.14
   L-methionine-R-sulfoxide + Reduced thioredoxin -> H2O + L-Methionine + Oxidized thioredoxin  (cytosol)
   Genes: WP_013769999.1

17. Homoserine O-succinyltransferase, EC 2.3.1.46
   L-Homoserine + Succinyl-CoA -> CoA + O-Succinyl-L-homoserine  (cytosol)

18. O-succinylhomoserine lyase (L-cysteine), EC 2.5.1.48
   L-Cysteine + O-Succinyl-L-homoserine -> L-Cystathionine + H+ + Succinate  (cytosol)
   Genes: WP_013772098.1 and WP_013772343.1

19. O succinylhomoserine lyase  elimination   reversible, EC 4.2.99.9
   H2O + O-Succinyl-L-homoserine -> 2-Oxobutanoate + H+ + Ammonium + Succinate  (cytosol)
   Genes: WP_013772098.1 and WP_013772343.1

Subsystem: Methionine Metabolism